Pathway: Bacterial secretion system - Nautilia sp. PV-1
KEGG pathway nap03070
Organism: Nautilia sp. PV-1 (Prokaryotes > Bacteria > Campylobacterota > Nautilia)
Derived from the reference map by orthology, which does not show that the pathway is active here.
Class: Environmental Information Processing > Membrane transport

Gram-negative bacteria secrete a wide range of proteins whose functions include biogenesis of organelles, such as pilli and flagella, nutrient acquisition, virulence, and efflux of drugs and other toxins. Six distinct secretion systems have been shown to mediate protein export through the inner and outer membranes of Gram-negative bacteria. These pathways are highly conserved throughout the Gram-negative bacterial species. In Gram-positive bacteria, secreted proteins are commonly translocated across the single membrane by the Sec pathway or the two-arginine (Tat) pathway.

Genes
C3L23_08505: TolC family protein [K12340]
C3L23_05060: hypothetical protein [K12340]
C3L23_00035: type II and III secretion system protein:NolW [K02453]
C3L23_06645: type II protein secretion system D protein [K02453]
C3L23_07195: type II protein secretion system D protein [K02453]
C3L23_07170: type II secretion system F family protein [K02455]
C3L23_05880: type II secretion system F family protein [K02455]
gspG (C3L23_00080): type II secretion system protein GspG [K02456]
C3L23_05800: ABC transporter permease [K02456]
C3L23_00030: general secretion pathway protein GspE [K02454; EC 7.4.2.8]
secD (C3L23_07735): protein translocase subunit SecD [K03072]
C3L23_07740: protein translocase subunit SecF [K03074]
C3L23_00865: preprotein translocase subunit SecE [K03073]
secG (C3L23_00365): preprotein translocase subunit SecG [K03075]
C3L23_08365: preprotein translocase subunit SecY [K03076]
yajC (C3L23_07730): preprotein translocase subunit YajC [K03210]
C3L23_04350: membrane protein insertase YidC [K03217]
C3L23_04995: preprotein translocase subunit SecA [K03070; EC 7.4.2.8]
C3L23_07970: signal recognition particle-docking protein FtsY [K03110]
C3L23_07865: signal recognition particle protein [K03106; EC 3.6.5.4]
C3L23_05690: twin-arginine translocase TatA/TatE family subunit [K03116]
tatB (C3L23_09245): twin-arginine translocase subunit TatB [K03117]
tatC (C3L23_05695): twin-arginine translocase subunit TatC [K03118]
